Organism: Herbihabitans rhizosphaerae. Proteins placed by automatic annotation (unreviewed entries).

Member: tRNA (guanine(46)-N(7))-methyltransferase (EC 2.1.1.33). Genes: trmB (EV193_105264, A0A4Q7KN08)
  guanosine(46) in tRNA + S-adenosyl-L-methionine = N(7)-methylguanosine(46) in tRNA + S-adenosyl-L-homocysteine [RHEA:42708]

Pathway: N(7)-methylguanine-tRNA biosynthesis (trna modification) in Herbihabitans rhizosphaerae.
